MapMan bin: Solute transport > carrier-mediated transport > APC superfamily > metal cation transporter (NRAMP)
Species: Oropetium thomaeum
Database: MapMan bin assignment (PLAZA 5.0)
Identifier: 24.2.3.10
Parent bin: Solute transport > carrier-mediated transport > APC superfamily

Genes assigned to this bin (8):
Ot_Chr10_g18111, Ot_Chr1_g14267, Ot_Chr2_g15598, Ot_Chr3_gn33887, Ot_Chr4_g00458, Ot_Chr4_gn35585, Ot_Chr7_g24459, Ot_Chr7_gn37646
